One subsystem of EMBL GEMs Amphibacillus marinus CGMCC 1 10434, a genome-scale metabolic model of Amphibacillus marinus CGMCC 1 10434: 4 reactions and 3 genes.
The model file names no subsystems; reactions are grouped by the subsystem or pathway that their identifiers have in BiGG, VMH, KEGG or MetaCyc, so a group may be only a fragment of its pathway.

1. Glycolate oxidase, EC 1.1.3.15
   Glycolate + O2 → Glyoxylate + Hydrogen peroxide  (cytosol)

2. Glyoxylate dehydrogenase, EC 1.2.3.5
   Glyoxylate + H2O + O2 → H+ + Hydrogen peroxide + Oxalate  (cytosol)
   Genes: WP_091495313.1

3. Serine-glyoxilate aminotransferase, EC 2.6.1.45
   Glyoxylate + L-Serine ⇌ Glycine + Hydroxypyruvate  (cytosol)
   Genes: WP_091498841.1

4. Glycine oxidase, EC 1.4.3.19, 1.4.3.3
   Glycine + H2O + O2 → Glyoxylate + Hydrogen peroxide + Ammonium  (cytosol)
   Genes: WP_091493909.1

Subsystem: Glyoxylate and dicarboxylate metabolism